Prolactin signaling pathway - Echinops telfairi (small Madagascar hedgehog)
KEGG pathway etf04917
Organism: Echinops telfairi (small Madagascar hedgehog) (Eukaryotes > Animals > Mammals > other Eutheria)
Projected from a reference pathway through KEGG orthologs, so not all of it need apply to this organism.
Class: Organismal Systems > Endocrine system

Prolactin (PRL) is a polypeptide hormone known to be involved in a wide range of biological functions including osmoregulation, lactation, reproduction, growth and development, endocrinology and metabolism, brain and behavior, and immunomodulation. PRL mediates its action through PRLR, a transmembrane protein of the hematopoietin cytokine receptor superfamily. At the protein level, the long PRLR isoform (long-R) and several short PRLR isoforms (short-R) have been detected. Acting through the long-R, PRL activates many signaling cascades including Jak2/Stat, the major cascade, Src kinase, phosphatidylinositol-3-kinase (PI3K)/AKT, and mitogen-activated protein kinase (MAPK) pathways. PRL cannot activate Jak2/Stat5 through the short-R, but can activate pathways including MAPK and PI3K pathways.

Interactions and regulation (reference wiring, genes placed by orthology)
Key: -> activation, -| inhibition, => induced expression, =| repressed expression, --- binding, -+- dissociation, ..> indirect effect, -/- lost interaction, ... state change.
PRL -> PRLR
PRLR -> JAK2
JAK2 -> SHC1 group (SHC1, SHC2, SHC3, SHC4)
SHC1 group -> SRC; GRB2
SRC -> PIK3CD group (PIK3CD, PIK3CA, PIK3CB, PIK3R1, PIK3R2, 101657368 [PIK3R1_2_3])
PIK3CD group -> Phosphatidylinositol-3,4,5-trisphosphate
Phosphatidylinositol-3,4,5-trisphosphate -> AKT2/AKT1/AKT3
AKT2/AKT1/AKT3 -| FOXO3 (phosphorylation)
FOXO3 => GALT
GRB2 -> SOS2/SOS1
SOS2/SOS1 -> HRAS group (HRAS, KRAS, NRAS, 101649328 [NRAS])
HRAS group -> RAF1; MAPK8/MAPK9/MAPK10
MAPK8/MAPK9/MAPK10 -> MAPK11 group (MAPK11, MAPK12, MAPK14, MAPK13)
MAPK11 group -> MAPK3/MAPK1
MAPK3/MAPK1 -> FOS (indirect effect)
FOS => CCND1
RAF1 -> MAP2K1/MAP2K2 (phosphorylation)
RAF1 -> PIK3CD group
RAF1 -> Phosphatidylinositol-3,4,5-trisphosphate
AKT2/AKT1/AKT3 -| GSK3B (phosphorylation)
GSK3B -| CCND1 (phosphorylation)
MAP2K1/MAP2K2 -> MAPK3/MAPK1 (phosphorylation)
JAK2 -> STAT1 group (STAT1, STAT3, 101661325 [STAT5A], 101661010 [STAT5B])
STAT1 group => CCND1; CISH; TNFSF11; ELF5; LHCGR; ESR1/ESR2; IRF1; TH; PRLR; SLC2A2; 101638924 [GCK]; CCND2; INS
CISH -| PRLR
SOCS1 group (SOCS1, SOCS2, SOCS3, SOCS4, SOCS5, SOCS6, SOCS7) -| JAK2; STAT1 group
TNFSF11 -> TNFRSF11A
TNFRSF11A -> NFKB1/RELA (indirect effect)
NFKB1/RELA => CCND1
CGA/LHB -> LHCGR
LHCGR -> 101641397 [CYP17A] (indirect effect)

Genes
TH (101642018): tyrosine 3-monooxygenase isoform X1 [K00501; EC 1.14.16.2]
101641397: steroid 17-alpha-hydroxylase/17,20 lyase [K00512; EC 1.14.14.19, 1.14.14.32]
PIK3CD (101640675): phosphatidylinositol 4,5-bisphosphate 3-kinase catalytic subunit delta isoform [K00922; EC 2.7.1.153]
PIK3CA (101641853): phosphatidylinositol 4,5-bisphosphate 3-kinase catalytic subunit alpha isoform [K00922; EC 2.7.1.153]
PIK3CB (101654217): phosphatidylinositol 4,5-bisphosphate 3-kinase catalytic subunit beta isoform [K00922; EC 2.7.1.153]
GALT (101649011): galactose-1-phosphate uridylyltransferase [K00965; EC 2.7.7.12]
NFKB1 (101662652): nuclear factor NF-kappa-B p105 subunit isoform X1 [K02580]
PIK3R1 (101655654): phosphatidylinositol 3-kinase regulatory subunit alpha isoform X1 [K02649]
101657368: phosphoinositide-3-kinase regulatory subunit alpha/beta/delta [K02649]
PIK3R2 (101659995): phosphatidylinositol 3-kinase regulatory subunit beta [K02649]
HRAS (101663997): GTPase HRas isoform X1 [K02833]
GSK3B (101657537): glycogen synthase kinase-3 beta isoform X1 [K03083; EC 2.7.11.26]
SOS2 (101646109): son of sevenless homolog 2 [K03099]
SOS1 (101649001): son of sevenless homolog 1 isoform X1 [K03099]
LHCGR (101639820): lutropin-choriogonadotropic hormone receptor [K04248]
GRB2 (101660259): growth factor receptor-bound protein 2 isoform X1 [K04364]
RAF1 (101656360): RAF proto-oncogene serine/threonine-protein kinase isoform X3 [K04366; EC 2.7.11.1]
MAP2K1 (101650474): dual specificity mitogen-activated protein kinase kinase 1 [K04368; EC 2.7.12.2]
MAP2K2 (101643986): dual specificity mitogen-activated protein kinase kinase 2 [K04369; EC 2.7.12.2]
MAPK3 (101648971): mitogen-activated protein kinase 3 [K04371; EC 2.7.11.24]
MAPK1 (101661786): mitogen-activated protein kinase 1 [K04371; EC 2.7.11.24]
FOS (101656124): proto-oncogene c-Fos [K04379]
MAPK8 (101645489): mitogen-activated protein kinase 8 isoform X1 [K04440; EC 2.7.11.24]
MAPK9 (101653598): mitogen-activated protein kinase 9 isoform X1 [K04440; EC 2.7.11.24]
MAPK10 (101654493): mitogen-activated protein kinase 10 isoform X1 [K04440; EC 2.7.11.24]
MAPK11 (101653430): mitogen-activated protein kinase 11 [K04441; EC 2.7.11.24]
MAPK12 (101653940): mitogen-activated protein kinase 12 isoform X1 [K04441; EC 2.7.11.24]
MAPK14 (101656204): mitogen-activated protein kinase 14 isoform X1 [K04441; EC 2.7.11.24]
MAPK13 (101657745): mitogen-activated protein kinase 13 [K04441; EC 2.7.11.24]
JAK2 (101659376): tyrosine-protein kinase JAK2 isoform X1 [K04447; EC 2.7.10.2]
AKT2 (101643102): RAC-beta serine/threonine-protein kinase [K04456; EC 2.7.11.1]
AKT1 (101649881): RAC-alpha serine/threonine-protein kinase [K04456; EC 2.7.11.1]
AKT3 (101655315): RAC-gamma serine/threonine-protein kinase isoform X1 [K04456; EC 2.7.11.1]
CCND1 (101657154): G1/S-specific cyclin-D1 [K04503]
INS (101641705): insulin [K04526]
STAT3 (101656698): signal transducer and activator of transcription 3 isoform X2 [K04692]
SOCS1 (101650439): suppressor of cytokine signaling 1 [K04694]
SOCS2 (101659183): suppressor of cytokine signaling 2 [K04695]
SOCS3 (101653170): suppressor of cytokine signaling 3 [K04696]
SOCS4 (101656743): suppressor of cytokine signaling 4 [K04697]
SOCS5 (101644421): suppressor of cytokine signaling 5 [K04698]
SOCS6 (101639205): suppressor of cytokine signaling 6/7 [K04699]
SOCS7 (101644048): suppressor of cytokine signaling 6/7 [K04699]
CISH (101638119): cytokine inducible SH2-containing protein [K04701]
RELA (101663870): transcription factor p65 [K04735]
PRLR (101647370): prolactin receptor [K05081]
TNFRSF11A (101662753): tumor necrosis factor receptor superfamily member 11A [K05147]
PRL (101657861): prolactin [K05439]
TNFSF11 (101659751): tumor necrosis factor ligand superfamily member 11 [K05473]
SRC (101640115): proto-oncogene tyrosine-protein kinase Src isoform X1 [K05704; EC 2.7.10.2]
SHC1 (101638643): SHC-transforming protein 1 [K06279]
SLC2A2 (101656481): solute carrier family 2, facilitated glucose transporter member 2 [K07593]
KRAS (101639926): GTPase KRas isoform X3 [K07827]
101649328: GTPase NRas-like [K07828]
NRAS (101653520): GTPase NRas [K07828]
LHB (101647450): lutropin subunit beta [K08521]
CGA (101640405): glycoprotein hormones alpha chain [K08522]
ESR1 (101650948): estrogen receptor [K08550]
ESR2 (101660950): estrogen receptor beta [K08551]
FOXO3 (101659823): forkhead box protein O3 [K09408]
IRF1 (101653393): interferon regulatory factor 1 isoform X1 [K09444]
CCND2 (101657079): G1/S-specific cyclin-D2 [K10151]
STAT1 (101650838): signal transducer and activator of transcription 1-alpha/beta [K11220]
101661325: signal transducer and activator of transcription 5A [K11223]
101661010: signal transducer and activator of transcription 5B [K11224]
101638924: hexokinase-4 [K12407; EC 2.7.1.2]
ELF5 (101653481): ETS-related transcription factor Elf-5 isoform X1 [K17101]
SHC2 (101644867): SHC-transforming protein 2 [K17447]
SHC3 (101644193): SHC-transforming protein 3 [K17448]
SHC4 (101654517): SHC-transforming protein 4 isoform X1 [K17449]
